Pathway: Valine, leucine and isoleucine biosynthesis - Pedobacter riviphilus
KEGG pathway prk00290
Organism: Pedobacter riviphilus (Prokaryotes > Bacteria > Bacteroidota > Pedobacter)
Derived from the reference map by orthology, which does not show that the pathway is active here.
Class: Metabolism > Amino acid metabolism

## Valine/isoleucine biosynthesis, pyruvate => valine / 2-oxobutanoate => isoleucine (module M00019, complete in this genome)
Step 1: Pyruvate => (S)-2-Acetolactate. (S)-2-Acetolactate + CO2 <=> 2 Pyruvate (R00226, EC 2.2.1.6). Catalysed by acetolactate synthase I/II/III large subunit: ilvB (H9N25_15365); acetolactate synthase I/III small subunit: ilvN (H9N25_15370).
Step 2: (S)-2-Acetolactate <=> 3-Hydroxy-3-methyl-2-oxobutanoic acid (R05071, EC 1.1.1.86). Catalysed by ketol-acid reductoisomerase: ilvC (H9N25_15385).
Step 3: 3-Hydroxy-3-methyl-2-oxobutanoic acid <=> (R)-2,3-Dihydroxy-3-methylbutanoate. (R)-2,3-Dihydroxy-3-methylbutanoate + NADP+ <=> 3-Hydroxy-3-methyl-2-oxobutanoic acid + NADPH + H+ (R04440, EC 1.1.1.86). Catalysed by ketol-acid reductoisomerase: ilvC.
- Alternative to steps 2-3: (S)-2-Acetolactate => (R)-2,3-Dihydroxy-3-methylbutanoate. (R)-2,3-Dihydroxy-3-methylbutanoate + NADP+ <=> (S)-2-Acetolactate + NADPH + H+ (R04439, EC 1.1.1.86). Catalysed by ketol-acid reductoisomerase: ilvC.
Step 4: (R)-2,3-Dihydroxy-3-methylbutanoate => 3-Methyl-2-oxobutanoic acid. (R)-2,3-Dihydroxy-3-methylbutanoate <=> 3-Methyl-2-oxobutanoic acid + H2O (R04441, EC 4.2.1.9). Catalysed by dihydroxy-acid dehydratase: ilvD (H9N25_15355).
Step 5: 3-Methyl-2-oxobutanoic acid => L-Valine. L-Valine + 2-Oxoglutarate <=> 3-Methyl-2-oxobutanoic acid + L-Glutamate (R01214, EC 2.6.1.42). Catalysed by branched-chain amino acid aminotransferase: ilvE (H9N25_15345), H9N25_21620.
Step 6: New starting compound: 2-Oxobutanoate => (S)-2-Aceto-2-hydroxybutanoate. Pyruvate + 2-Oxobutanoate <=> (S)-2-Aceto-2-hydroxybutanoate + CO2 (R08648, EC 2.2.1.6). Catalysed by acetolactate synthase I/II/III large subunit: ilvB; acetolactate synthase I/III small subunit: ilvN.
Step 7: (S)-2-Aceto-2-hydroxybutanoate <=> (R)-3-Hydroxy-3-methyl-2-oxopentanoate (R05069, EC 1.1.1.86). Catalysed by ketol-acid reductoisomerase: ilvC.
Step 8: (R)-3-Hydroxy-3-methyl-2-oxopentanoate <=> (R)-2,3-Dihydroxy-3-methylpentanoate. (R)-2,3-Dihydroxy-3-methylpentanoate + NADP+ <=> (R)-3-Hydroxy-3-methyl-2-oxopentanoate + NADPH + H+ (R05068, EC 1.1.1.86). Catalysed by ketol-acid reductoisomerase: ilvC.
Step 9: (R)-2,3-Dihydroxy-3-methylpentanoate => (S)-3-Methyl-2-oxopentanoic acid. (R)-2,3-Dihydroxy-3-methylpentanoate <=> (S)-3-Methyl-2-oxopentanoic acid + H2O (R05070, EC 4.2.1.9). Catalysed by dihydroxy-acid dehydratase: ilvD.
Step 10: (S)-3-Methyl-2-oxopentanoic acid => L-Isoleucine. L-Isoleucine + 2-Oxoglutarate <=> (S)-3-Methyl-2-oxopentanoic acid + L-Glutamate (R02199, EC 2.6.1.42). Catalysed by branched-chain amino acid aminotransferase: ilvE, H9N25_21620.

## Leucine biosynthesis, 2-oxoisovalerate => 2-oxoisocaproate (module M00432, complete in this genome)
Step 1: 3-Methyl-2-oxobutanoic acid + Acetyl-CoA => alpha-Isopropylmalate. alpha-Isopropylmalate + CoA <=> Acetyl-CoA + 3-Methyl-2-oxobutanoic acid + H2O (R01213, EC 2.3.3.13). Catalysed by 2-isopropylmalate synthase: H9N25_15415.
Step 2: alpha-Isopropylmalate <=> (2R,3S)-3-Isopropylmalate. alpha-Isopropylmalate <=> 2-Isopropylmaleate + H2O (R03968, EC 4.2.1.33). Catalysed by 3-isopropylmalate/(R)-2-methylmalate dehydratase large subunit: leuC (H9N25_15390); 3-isopropylmalate/(R)-2-methylmalate dehydratase small subunit: leuD (H9N25_15400). Then: (2R,3S)-3-Isopropylmalate <=> 2-Isopropylmaleate + H2O (R04001, EC 4.2.1.33). Catalysed by 3-isopropylmalate/(R)-2-methylmalate dehydratase large subunit: leuC; 3-isopropylmalate/(R)-2-methylmalate dehydratase small subunit: leuD.
Step 3: (2R,3S)-3-Isopropylmalate => 4-Methyl-2-oxopentanoate. (2R,3S)-3-Isopropylmalate + NAD+ <=> (2S)-2-Isopropyl-3-oxosuccinate + NADH + H+ (R04426, EC 1.1.1.85). Catalysed by 3-isopropylmalate dehydrogenase: leuB (H9N25_15410). Then: 4-Methyl-2-oxopentanoate + CO2 <=> (2S)-2-Isopropyl-3-oxosuccinate (R01652). Non-enzymatic.

## Isoleucine biosynthesis, pyruvate => 2-oxobutanoate (module M00535, partly present)
Step 1: Pyruvate => (R)-2-Methylmalate. Reaction R07399. No gene is listed for this step.
Step 2: (R)-2-Methylmalate => 2-Methylmaleate. (R)-2-Methylmalate <=> 2-Methylmaleate + H2O (R03896, EC 4.2.1.35). Catalysed by 3-isopropylmalate/(R)-2-methylmalate dehydratase large subunit: leuC; 3-isopropylmalate/(R)-2-methylmalate dehydratase small subunit: leuD.
Step 3: 2-Methylmaleate => D-erythro-3-Methylmalate. 2-Methylmaleate + H2O <=> D-erythro-3-Methylmalate (R03898, EC 4.2.1.35). Catalysed by 3-isopropylmalate/(R)-2-methylmalate dehydratase large subunit: leuC; 3-isopropylmalate/(R)-2-methylmalate dehydratase small subunit: leuD.
Step 4: D-erythro-3-Methylmalate => 2-Oxobutanoate. 2-Oxobutanoate + CO2 + NADH + H+ <=> D-erythro-3-Methylmalate + NAD+ (R00994, EC 1.1.1.85). Catalysed by 3-isopropylmalate dehydrogenase: leuB.

## Further reactions
- L-Threonine => 2-Oxobutanoate. L-Threonine <=> 2-Oxobutanoate + Ammonia (R00996, EC 4.3.1.19). Catalysed by threonine dehydratase: ilvA (H9N25_15420).
- 3-Methyl-2-oxobutanoic acid => L-Valine. L-Valine + H2O + NAD+ <=> 3-Methyl-2-oxobutanoic acid + Ammonia + NADH + H+ (R01434, EC 1.4.1.9). Catalysed by leucine dehydrogenase: H9N25_12740.
- (S)-3-Methyl-2-oxopentanoic acid => L-Isoleucine. L-Isoleucine + NAD+ + H2O <=> (S)-3-Methyl-2-oxopentanoic acid + Ammonia + NADH + H+ (R02196, EC 1.4.1.9). Catalysed by leucine dehydrogenase: H9N25_12740.
- L-Leucine <=> 4-Methyl-2-oxopentanoate. L-Leucine + H2O + NAD+ <=> 4-Methyl-2-oxopentanoate + Ammonia + NADH + H+ (R01088, EC 1.4.1.9). Catalysed by leucine dehydrogenase: H9N25_12740.
- L-Leucine <=> 4-Methyl-2-oxopentanoate. L-Leucine + 2-Oxoglutarate <=> 4-Methyl-2-oxopentanoate + L-Glutamate (R01090, EC 2.6.1.42). Catalysed by branched-chain amino acid aminotransferase: ilvE, H9N25_21620.

## Modules complete in this genome
- Valine/isoleucine biosynthesis, pyruvate => valine / 2-oxobutanoate => isoleucine (M00019)
- Isoleucine biosynthesis, threonine => 2-oxobutanoate => isoleucine (M00570)
- Leucine biosynthesis, 2-oxoisovalerate => 2-oxoisocaproate (M00432)
